Nitrogen metabolism - Tenacibaculum tangerinum
KEGG pathway ttg00910
Organism: Tenacibaculum tangerinum (Prokaryotes > Bacteria > Bacteroidota > Tenacibaculum)
Projected from a reference pathway through KEGG orthologs, so not all of it need apply to this organism.
Only part of this genome's gene assignments is listed here.
Class: Metabolism > Energy metabolism

## Dissimilatory nitrate reduction, nitrate => ammonia (module M00530, partly present)
1) Nitrate => Nitrite. Nitrite + Acceptor + H2O <=> Nitrate + Reduced acceptor (R00798, EC 1.7.99.-). Catalysed by nitrate reductase (cytochrome): P8625_06335. Alternatively: 2 Ferrocytochrome + Nitrate <=> 2 Ferricytochrome + Nitrite + H2O (R03071, EC 1.9.6.1). Catalysed by nitrate reductase (cytochrome): P8625_06335.
2) Nitrite => Ammonia. Ammonia + 2 H2O + 6 Ferricytochrome c <=> Nitrite + 6 Ferrocytochrome c + 6 H+ (R05712, EC 1.7.2.2). Catalysed by nitrite reductase (cytochrome c-552): nrfA (P8625_02805); cytochrome c nitrite reductase small subunit: nrfH (P8625_02810).

## Further reactions
* Nitrous oxide => Nitrogen. Nitrogen + 2 Ferricytochrome c + H2O <=> Nitrous oxide + 2 Ferrocytochrome c + 2 H+ (R02804, EC 1.7.2.4). Catalysed by nitrous-oxide reductase: nosZ (P8625_12375).
* Nitrite => Ammonia. Ammonia + 2 H2O + 6 Oxidized ferredoxin <=> Nitrite + 6 Reduced ferredoxin + 6 H+ (R00790, EC 1.7.7.1). Catalysed by ferredoxin-nitrite reductase: P8625_00510.
* Ammonia => L-Glutamine. ATP + L-Glutamate + Ammonia <=> ADP + Orthophosphate + L-Glutamine (R00253, EC 6.3.1.2). Catalysed by glutamine synthetase: P8625_07895, P8625_07900.
* L-Glutamine => L-Glutamate. 2 L-Glutamate + 2 Oxidized ferredoxin <=> L-Glutamine + 2-Oxoglutarate + 2 Reduced ferredoxin + 2 H+ (R00021, EC 1.4.7.1). Catalysed by glutamate synthase (ferredoxin): gltB (P8625_07655).
* L-Glutamate <=> Ammonia. L-Glutamate + NADP+ + H2O <=> 2-Oxoglutarate + Ammonia + NADPH + H+ (R00248, EC 1.4.1.13, 1.4.1.4). Catalysed by glutamate dehydrogenase (NADP+): gdhA (P8625_11755); glutamate synthase (NADPH) small chain: P8625_07660.
* L-Glutamine => L-Glutamate. 2 L-Glutamate + NADP+ <=> L-Glutamine + 2-Oxoglutarate + NADPH + H+ (R00114, EC 1.4.1.13). Catalysed by glutamate synthase (NADPH) small chain: P8625_07660.
* CO2 => HCO3-. HCO3- + H+ <=> CO2 + H2O (R10092, EC 4.2.1.1). Catalysed by carbonic anhydrase: can (P8625_12640).
